One subsystem of EMBL GEMs Luteipulveratus mongoliensis MN07 A0370, a genome-scale metabolic model of Luteipulveratus mongoliensis MN07 A0370: 3 reactions and 1 gene.
The model file names no subsystems; reactions are grouped by the subsystem or pathway that their identifiers have in BiGG, VMH, KEGG or MetaCyc, so a group may be only a fragment of its pathway.

reaction | equation | compartment | EC | gene rule | PMID
FmnRD dependent monooxygenase  methanesulfonate | Methanesulfonate + O2 + Flavin mononucleotide reduced → Formaldehyde + FMN + H+ + H2O + Sulfite | cytosol | - | WP_052591075.1 | -
FMN dependent monooxygenase  hexanesulfonate | O2 + Flavin mononucleotide reduced + Hexanesulfonate → FMN + H+ + H2O + Sulfite + Hexanal | cytosol | - | WP_052591075.1 | -
FMN dependent monooxygenase  taurine | O2 + Taurine + Flavin mononucleotide reduced → FMN + H+ + H2O + Sulfite + Aminoacetaldehyde | cytosol | - | WP_052591075.1 | -

Subsystem: Phosphate and sulfur